Ribosome biogenesis in eukaryotes - Vitreoscilla massiliensis
KEGG pathway vms03008
Organism: Vitreoscilla massiliensis (Prokaryotes > Bacteria > Betaproteobacteria > Vitreoscilla)
The steps and any description are KEGG's general ones. This genome's genes are matched to them by orthology.
Only part of this genome's gene assignments is listed here.
Class: Genetic Information Processing > Translation

Genes
  rnc (LVJ82_15975): ribonuclease III [K03685; EC 3.1.26.3]
  orn (LVJ82_12735): oligoribonuclease [K13288; EC 3.1.-.-]
